tRNA processing

Organism: Caenorhabditis elegans
Source: Reactome R-CEL-72306; GO: tRNA processing (GO:0008033)

Inferred computationally, by protein orthology, from the curated human pathway; names of forms and residue numbers follow that pathway's proteins.

PMID: 24315934, 7759547, 26016801, 21910628, 24898039, 24490730, 20810645, 24917879

Part of: Metabolism of RNA
Sub-pathways:
- tRNA modification in the nucleus and cytosol
- tRNA modification in the mitochondrion

Genes (sub-pathways included) (2): C11D2.4, Y48C3A.18